# Pyruvatibacter mobilis CGMCC 1.15125

Carbohydrate-active enzymes of this genome, by CAZy family (locus or protein name [GenBank protein]).
Taxonomy ID: 1712261
Lineage: cellular organisms; Bacteria; Pseudomonadati; Pseudomonadota; Alphaproteobacteria; Hyphomicrobiales; Parvibaculaceae; Pyruvatibacter
Glycoside Hydrolases (GH) in 12 proteins; GlycosylTransferases (GT) in 23 proteins; Carbohydrate Esterases (CE) in 2 proteins; Carbohydrate-Binding Modules (CBM) in 2 proteins

GH3 (1): HG718_06485 (NagZ) [QJD75081.1]
GH5 (1): HG718_09295 [QJD75588.1]
GH13 (1): HG718_06140 [QJD75023.1]
GH15 (1): HG718_12695 [QJD76188.1]
GH23 (3): HG718_04725 [QJD74772.1]; HG718_05640 [QJD74934.1]; HG718_10040 [QJD75723.1]
GH46 (1): HG718_08915 [QJD75514.1]
GH102 (1): HG718_13475 [QJD76317.1]
GH103 (1): HG718_01375 [QJD74168.1]
GH188 (1): HG718_11015 [QJD76877.1]
GHnc (1): HG718_01610 [QJD74209.1]
GT2 (5): HG718_13960 [QJD76405.1]; HG718_10050 [QJD75725.1]; HG718_01235 [QJD74142.1]; HG718_11450 [QJD75970.1]; HG718_04885 [QJD74803.1]
GT4 (6): HG718_01590 [QJD76716.1]; HG718_05955 [QJD74988.1]; HG718_00100 [QJD73939.1]; HG718_12330 [QJD76125.1]; HG718_03665 [QJD76751.1]; HG718_09875 [QJD75692.1]
GT9 (1): HG718_12335 [QJD76126.1]
GT19 (1): HG718_07530 (LpxB) [QJD75270.1]
GT20 (1): HG718_12700 (OtsA) [QJD76189.1]
GT28 (1): HG718_03240 (MurG) [QJD74500.1]
GT30 (1): HG718_10345 [QJD76862.1]
GT51 (4): HG718_12920 [QJD76222.1]; HG718_08040 [QJD75359.1]; HG718_12800 (MtgA) [QJD76911.1]; HG718_09050 [QJD75540.1]
GT83 (1): HG718_01195 [QJD74134.1]
GT119 (2): HG718_03530 (RodA) [QJD74554.1]; HG718_03235 (FtsW) [QJD74499.1]
CE4 (1): HG718_00175 [QJD73954.1]
CE11 (1): HG718_03280 [QJD74508.1]
CBM50 (1): HG718_08540 [QJD75448.1]
CBM50+CBM50 (1): HG718_06535 [QJD75088.1]